Organism: Lachnobacterium bovis DSM 14045. Proteins placed by automatic annotation (unreviewed entries).

Sub-pathway: (S)-dihydroorotate from bicarbonate
Step 1 of 3: carbamoyl-phosphate synthase (glutamine-hydrolyzing) (EC 6.3.5.5); glutaminase (EC 3.5.1.2). Genes: carA (SAMN02910414_00826, A0A1H3HCC0)
  hydrogencarbonate + L-glutamine + 2 ATP + H2O = carbamoyl phosphate + L-glutamate + 2 ADP + phosphate + 2 H(+) [RHEA:18633]
  L-glutamine + H2O = L-glutamate + NH4(+) [RHEA:15889]
Step 1 of 3: carbamoyl-phosphate synthase (glutamine-hydrolyzing) (EC 6.3.5.5); carbamoyl-phosphate synthase (ammonia) (EC 6.3.4.16). Genes: carB (SAMN02910414_00827, A0A1H3HE64)
  hydrogencarbonate + L-glutamine + 2 ATP + H2O = carbamoyl phosphate + L-glutamate + 2 ADP + phosphate + 2 H(+) [RHEA:18633]
  hydrogencarbonate + NH4(+) + 2 ATP = carbamoyl phosphate + 2 ADP + phosphate + 2 H(+) [RHEA:18029]
Step 2 of 3: aspartate carbamoyltransferase (EC 2.1.3.2). Genes: pyrB (SAMN02910414_01499, A0A1H3JMM1)
  carbamoyl phosphate + L-aspartate = N-carbamoyl-L-aspartate + phosphate + H(+) [RHEA:20013]
Step 3 of 3: dihydroorotase (EC 3.5.2.3). Genes: pyrC (SAMN02910414_00203, A0A1H3FBG3), pyrC (SAMN02910414_01127, A0A1H3IB16)
  (S)-dihydroorotate + H2O = N-carbamoyl-L-aspartate + H(+) [RHEA:24296]

Sub-pathway: orotate from (S)-dihydroorotate (NAD(+) route)
Step 1 of 1: dihydroorotate dehydrogenase (NAD(+)) (EC 1.3.1.14). Genes: pyrD (SAMN02910414_01124, A0A1H3IAT0)
  (S)-dihydroorotate + NAD(+) = orotate + NADH + H(+) [RHEA:13513]
  (S)-dihydroorotate + A = orotate + AH2 [RHEA:18073]

Sub-pathway: UMP from orotate
Step 1 of 2: orotate phosphoribosyltransferase (EC 2.4.2.10). Genes: pyrE (SAMN02910414_01075, A0A1H3I9D6)
  orotidine 5'-phosphate + diphosphate = orotate + 5-phospho-alpha-D-ribose 1-diphosphate [RHEA:10380]
Step 2 of 2: orotidine-5'-phosphate decarboxylase (EC 4.1.1.23). Genes: pyrF (SAMN02910414_01126, A0A1H3IB96)
  orotidine 5'-phosphate + H(+) = UMP + CO2 [RHEA:11596]

Not placed at a step:
Other members. Genes: pyrK (SAMN02910414_01125, A0A1H3IB39)

Pathway: UMP biosynthesis via de novo pathway (pyrimidine metabolism) in Lachnobacterium bovis DSM 14045.
